L-valine biosynthesis in Lentilactobacillus kisonensis DSM 19906 = JCM 15041

Class: Amino-acid biosynthesis. Proteins placed by automatic annotation (unreviewed entries).

Sub-pathway: L-valine from pyruvate
Step 4 of 4: branched-chain-amino-acid transaminase (EC 2.6.1.42). Genes: FC98_GL000736 (A0A0R1NYK7)
  L-leucine + 2-oxoglutarate = 4-methyl-2-oxopentanoate + L-glutamate [RHEA:18321]
  L-isoleucine + 2-oxoglutarate = (S)-3-methyl-2-oxopentanoate + L-glutamate [RHEA:24801]
  L-valine + 2-oxoglutarate = 3-methyl-2-oxobutanoate + L-glutamate [RHEA:24813]
Step 4 of 4: branched-chain-amino-acid transaminase (EC 2.6.1.42). Genes: FC98_GL000738 (A0A0R1NVG5)
  L-isoleucine + 2-oxoglutarate = (S)-3-methyl-2-oxopentanoate + L-glutamate [RHEA:24801]
  L-leucine + 2-oxoglutarate = 4-methyl-2-oxopentanoate + L-glutamate [RHEA:18321]
  L-valine + 2-oxoglutarate = 3-methyl-2-oxobutanoate + L-glutamate [RHEA:24813]
